Pyrroloquinoline quinone biosynthesis in Paracoccus hibiscisoli

Class: Cofactor biosynthesis. Proteins placed by automatic annotation (unreviewed entries).

Member: pyrroloquinoline-quinone synthase (EC 1.3.3.11). Genes: pqqC (FA740_01135, A0A4U0QYS1)
  6-(2-amino-2-carboxyethyl)-7,8-dioxo-1,2,3,4,7,8-hexahydroquinoline-2,4-dicarboxylate + 3 O2 = pyrroloquinoline quinone + 2 H2O2 + 2 H2O + H(+) [RHEA:10692]
Member: PqqA peptide cyclase (EC 1.21.98.4). Genes: pqqE (FA740_01145, A0A4U0QYL5)
  [PQQ precursor protein] + S-adenosyl-L-methionine = E-Y cross-linked-[PQQ precursor protein] + 5'-deoxyadenosine + L-methionine + H(+) [RHEA:56836]
Other members. Genes: pqqB (FA740_01130, A0A4U0QYC8), pqqD (FA740_01140, A0A4U0QYU1), pqqA (FA740_01125, A0A4U0RH20)
